Interleukin-35 Signalling

Organism: Canis familiaris
Source: Reactome R-CFA-8984722; GO: interleukin-35-mediated signaling pathway (GO:0070757)

Inferred computationally, by protein orthology, from the curated human pathway; names of forms and residue numbers follow that pathway's proteins.

Parent pathway: Interleukin-12 family signaling

PMID: 26279360

Steps in order:

Step 1. EBI3:CANX binds IL12A
Equation: CANX:EBI3 + IL12A -> CANX:EBI3:IL12A
Compartment: endoplasmic reticulum lumen
Where:
  CANX:EBI3 = complex of EBI3, CANX
  CANX:EBI3:IL12A = complex of CANX:EBI3, IL12A
PMID: 9342359, 18033300, 22487722
Follows, from another pathway: CANX binds EBI3 (in Interleukin-27 signaling)
Followed by: step 2

Step 2. CANX dissociates from IL12A:EBI3
Equation: CANX:EBI3:IL12A -> CANX + IL12A:EBI3
Compartment: endoplasmic reticulum lumen
Where:
  IL12A:EBI3 = complex of IL12A, EBI3
PMID: 12121660, 9342359
Followed by: step 3

Step 3. IL12A:EBI3(IL35) are secreted to the extracellular medium
Equation: IL12A:EBI3 [endoplasmic reticulum lumen] -> IL35 [extracellular region]
Where:
  IL35 = complex of IL12A, EBI3
PMID: 8551575, 9342359, 18033300, 26279360, 17874423, 24743305, 26141420
Followed by: step 4, step 15, step 20, step 10

Step 4. IL35 binds IL-12RB2:IL6ST receptor
Equation: IL35 [extracellular region] + IL12RB2:JAK2 [plasma membrane] + IL6ST:JAK1, JAK2, (TYK2) [plasma membrane] -> IL35:IL6ST:JAK1:IL12RB2:JAK2 [plasma membrane]
Where:
  IL12RB2:JAK2 = complex of JAK2, IL12RB2
  IL6ST:JAK1, JAK2, (TYK2) = complex of JAK1, JAK2, (TYK2), IL6ST
  JAK1, JAK2, (TYK2) = any of JAK1, JAK2, TYK2
  IL35:IL6ST:JAK1:IL12RB2:JAK2 = complex of IL35, IL12RB2:JAK2, IL6ST:JAK1, JAK2, (TYK2)
PMID: 12829785, 22306691
Followed by: step 5

Step 5. JAK2 and JAK1 activation after IL-35:IL35R interaction
Equation: 2 ATP [cytosol] + IL35:IL6ST:JAK1:IL12RB2:JAK2 [plasma membrane] -> IL35:IL6ST:p-JAK1:IL12RB2:p-JAK2 [plasma membrane] + 2 ADP [cytosol]
Enzyme or catalyst: IL35:IL6ST:JAK1:IL12RB2:JAK2 [plasma membrane], transmembrane receptor protein tyrosine kinase activity (EC 2.7.10.1)
Where:
  IL35:IL6ST:p-JAK1:IL12RB2:p-JAK2 = complex of IL12RB2:p-JAK2, IL6ST:p-JAK1, IL35
  IL12RB2:p-JAK2 = complex of p-JAK2, IL12RB2
  p-JAK2: with phosphorylated residue
  IL6ST:p-JAK1 = complex of p-JAK1, IL6ST
  p-JAK1: with phosphorylated residue
PMID: 22814351, 22306691
Followed by: step 6

Step 6. STAT1 and STAT4 associate with IL12RB2:IL6ST receptor
Equation: STAT1 [cytosol] + IL35:IL6ST:p-JAK1:IL12RB2:p-JAK2 [plasma membrane] + STAT4 [cytosol] -> IL35:IL6ST:p-JAK1:IL12RB2:p-JAK2:STAT1:STAT4 [plasma membrane]
Where:
  IL35:IL6ST:p-JAK1:IL12RB2:p-JAK2:STAT1:STAT4 = complex of STAT4, STAT1:IL12A:EBI3:IL6ST:p-JAK1:IL12RB2:p-JAK2
  STAT1:IL12A:EBI3:IL6ST:p-JAK1:IL12RB2:p-JAK2 = complex of STAT1, IL35:IL6ST:p-JAK1:IL12RB2:p-JAK2
PMID: 22306691
Followed by: step 7

Step 7. JAK1/JAK2 bound to IL12RB2:IL6ST receptor phosphorylates STAT1 and STAT4
Equation: IL35:IL6ST:p-JAK1:IL12RB2:p-JAK2:STAT1:STAT4 [plasma membrane] + 2 ATP [cytosol] -> IL35:IL6ST:p-JAK1:IL12RB2:p-JAK2:p-STAT1:p-STAT4 [plasma membrane] + 2 ADP [cytosol]
Enzyme or catalyst: IL35:IL6ST:p-JAK1:IL12RB2:p-JAK2:STAT1:STAT4 [plasma membrane], transmembrane receptor protein tyrosine kinase activity (EC 2.7.10.1)
Where:
  IL35:IL6ST:p-JAK1:IL12RB2:p-JAK2:p-STAT1:p-STAT4 = complex of IL35:IL6ST:p-JAK1:IL12RB2:p-JAK2, p-STAT4, p-STAT1
  p-STAT4: with phosphorylated residue
  p-STAT1: with phosphorylated residue
PMID: 24058793
Followed by: step 8

Step 8. p-STAT1 and p-STAT4 dissociate from IL12RB2:IL6ST receptor
Equation: IL35:IL6ST:p-JAK1:IL12RB2:p-JAK2:p-STAT1:p-STAT4 [plasma membrane] -> p-STAT1:p-STAT4 [cytosol] + IL35:IL6ST:p-JAK1:IL12RB2:p-JAK2 [plasma membrane]
Where:
  p-STAT1:p-STAT4 = complex of p-STAT4, p-STAT1
PMID: 22306691
Followed by: step 9

Step 9. p-STAT1:p-STAT4 translocates to the nucleus
Equation: p-STAT1:p-STAT4 [cytosol] -> p-Y693-STAT4:p-Y701-STAT1 [nucleoplasm]
Where:
  p-Y693-STAT4:p-Y701-STAT1 = complex of phospho-STAT4, phospho-STAT1(1-750) {O4'-phospho-L-tyrosine at 701}
  phospho-STAT4: with O4'-phospho-L-tyrosine at 693
PMID: 22814351, 22306691

Step 10. IL35 binds IL6ST:IL6ST receptor
Equation: IL35 [extracellular region] + 2 IL6ST:JAK1, JAK2, (TYK2) [plasma membrane] -> IL-35:(IL6ST:JAK1:JAK2) dimer [plasma membrane]
Where:
  IL-35:(IL6ST:JAK1:JAK2) dimer = complex of IL35, 2 IL6ST:JAK1, JAK2, (TYK2)
PMID: 15123646, 12829785, 22306691
Followed by: step 11

Step 11. JAK1/JAK2/TYK2 bound to IL6ST:IL6ST are phosphorylated
Equation: IL-35:(IL6ST:JAK1:JAK2) dimer [plasma membrane] + 2 ATP [cytosol] -> IL35:(IL6ST:p-JAK1:p-JAK2:p-TYK2) dimer [plasma membrane] + 2 ADP [cytosol]
Where:
  IL35:(IL6ST:p-JAK1:p-JAK2:p-TYK2) dimer = complex of 2 IL6ST:p-JAK1:p-JAK2:p-TYK2, IL35
  IL6ST:p-JAK1:p-JAK2:p-TYK2 = complex of IL6ST, p-JAK1,p-JAK2,p-TYK2
  p-JAK1,p-JAK2,p-TYK2 = any of p-JAK1, p-JAK2, p-TYK2
  p-TYK2: with phosphorylated residue
PMID: 22306691
Followed by: step 12

Step 12. STAT1 associates with IL6ST:IL6ST
Equation: STAT1 [cytosol] + IL-35:(IL6ST:p-JAK1:p-JAK2) dimer [plasma membrane] -> IL-35:(IL6ST:p-JAK1:p-JAK2) dimer: STAT1 [plasma membrane]
Where:
  IL-35:(IL6ST:p-JAK1:p-JAK2) dimer = complex of 2 IL6ST, 2 p-JAK1, IL35, 2 p-JAK2
  IL-35:(IL6ST:p-JAK1:p-JAK2) dimer: STAT1 = complex of STAT1, IL-35:(IL6ST:p-JAK1:p-JAK2) dimer
PMID: 22306691
Followed by: step 13

Step 13. JAK1/JAK2/TYK2 bound to IL6ST:IL6ST phosphorylate STAT1
Equation: IL-35:(IL6ST:p-JAK1:p-JAK2) dimer: STAT1 [plasma membrane] + ATP [cytosol] -> IL-35:(IL6ST:p-JAK1:p-JAK2) dimer:p-STAT1 [plasma membrane] + ADP [cytosol]
Where:
  IL-35:(IL6ST:p-JAK1:p-JAK2) dimer:p-STAT1 = complex of IL-35:(IL6ST:p-JAK1:p-JAK2) dimer, p-STAT1
PMID: 22520844, 22306691
Followed by: step 14

Step 14. p-STAT1 dissociates from IL6ST:IL6ST
Equation: IL-35:(IL6ST:p-JAK1:p-JAK2) dimer:p-STAT1 [plasma membrane] -> IL-35:(IL6ST:p-JAK1:p-JAK2) dimer [plasma membrane] + p-STAT1 [cytosol]
PMID: 22306691

Step 15. IL35 binds IL12RB2:IL12RB2 receptor
Equation: IL35 [extracellular region] + 2 IL12RB2:JAK2 [plasma membrane] -> IL35:(IL12RB2:JAK2 dimer) [plasma membrane]
Where:
  IL35:(IL12RB2:JAK2 dimer) = complex of IL35, 2 IL12RB2:JAK2
PMID: 15123646, 12829785, 22306691
Followed by: step 16

Step 16. JAK2 in IL12RB2:IL12RB2 receptor is phosphorylated
Equation: IL35:(IL12RB2:JAK2 dimer) [plasma membrane] + 2 ATP [cytosol] -> IL35:(IL12RB2:p-JAK2) dimer [plasma membrane] + 2 ADP [cytosol]
Where:
  IL35:(IL12RB2:p-JAK2) dimer = complex of 2 IL35, 2 p-JAK2, IL12RB2
PMID: 22520844, 22306691
Followed by: step 17

Step 17. STAT4 binds IL12RB2:IL12RB2
Equation: IL35:(IL12RB2:p-JAK2) dimer [plasma membrane] + STAT4 [cytosol] -> IL35:(IL12RB2:p-JAK2) dimer:STAT4 [plasma membrane]
Where:
  IL35:(IL12RB2:p-JAK2) dimer:STAT4 = complex of IL35:(IL12RB2:p-JAK2) dimer, STAT4
PMID: 22306691
Followed by: step 18

Step 18. JAK2 bound to IL12RB2:IL12RB2 phosphorylate STAT4
Equation: IL35:(IL12RB2:p-JAK2) dimer:STAT4 [plasma membrane] + ATP [cytosol] -> IL35:(IL12RB2:p-JAK2) dimer:p-STAT4 [plasma membrane] + ADP [cytosol]
Enzyme or catalyst: IL35:(IL12RB2:p-JAK2) dimer:STAT4 [plasma membrane], protein tyrosine kinase activity (active unit: p-JAK2) (EC 2.7.10.2)
Where:
  IL35:(IL12RB2:p-JAK2) dimer:p-STAT4 = complex of p-STAT4, IL35:(IL12RB2:p-JAK2) dimer
PMID: 16324152, 22520844, 22306691
Followed by: step 19

Step 19. p-STAT4 dissociates from IL12RB2:IL12RB2 receptor
Equation: IL35:(IL12RB2:p-JAK2) dimer:p-STAT4 [plasma membrane] -> p-STAT4 [cytosol] + IL35:(IL12RB2:p-JAK2) dimer [plasma membrane]
PMID: 22306691

Step 20. IL35 binds IL27RA:IL12RB2 receptor
Equation: IL27RA:JAK1 [plasma membrane] + IL35 [extracellular region] + IL12RB2:JAK2 [plasma membrane] -> IL35:IL27RA:JAK1:IL12RB2:JAK2 [plasma membrane]
Where:
  IL27RA:JAK1 = complex of JAK1, IL27RA
  IL35:IL27RA:JAK1:IL12RB2:JAK2 = complex of IL27RA:JAK1, IL35, IL12RB2:JAK2
PMID: 15123646, 24572363, 24743305
Followed by: step 21

Step 21. JAK1,JAK2 bound to IL27RA:IL12RB2 receptor are phosphorylated
Equation: 2 ATP [cytosol] + IL35:IL27RA:JAK1:IL12RB2:JAK2 [plasma membrane] -> IL35:IL27RA:p-JAK1:IL12RB2:p-JAK2 [plasma membrane] + 2 ADP [cytosol]
Where:
  IL35:IL27RA:p-JAK1:IL12RB2:p-JAK2 = complex of IL12RB2:p-JAK2, IL27RA:p-JAK1, IL35
  IL27RA:p-JAK1 = complex of p-JAK1, IL27RA
PMID: 22520844, 24572363, 24743305
Followed by: step 22

Step 22. STAT1,STAT3 associate with IL27RA:IL12RB2 receptor
Equation: STAT1 [cytosol] + IL35:IL27RA:p-JAK1:IL12RB2:p-JAK2 [plasma membrane] + STAT3 [cytosol] -> IL35:IL27RA:p-JAK1:IL12RB2:p-JAK2:STAT1:STAT3 [plasma membrane]
Where:
  IL35:IL27RA:p-JAK1:IL12RB2:p-JAK2:STAT1:STAT3 = complex of STAT1, IL12A:EBI3:IL12RB2:p-JAK1:IL27RA:p-JAK2, STAT3
  IL12A:EBI3:IL12RB2:p-JAK1:IL27RA:p-JAK2 = complex of p-JAK1, IL35, IL27RA, p-JAK2, IL12RB2
PMID: 24572363, 24743305
Followed by: step 23

Step 23. JAK1,JAK2 bound to IL27RA:IL12RB2 receptor phosphorylate STAT1,STAT3
Equation: IL35:IL27RA:p-JAK1:IL12RB2:p-JAK2:STAT1:STAT3 [plasma membrane] + 2 ATP [cytosol] -> IL-35:IL27RA:p-JAK1:IL12RB2:p-JAK2:p-STAT1:p-STAT3 [plasma membrane] + 2 ADP [cytosol]
Where:
  IL-35:IL27RA:p-JAK1:IL12RB2:p-JAK2:p-STAT1:p-STAT3 = complex of IL12A:EBI3:IL12RB2:p-JAK1:IL27RA:p-JAK2, p-STAT1, p-STAT3
  p-STAT3: with phosphorylated residue
PMID: 22520844, 24572363, 24743305
Followed by: step 24

Step 24. p-STAT1, p-STAT3 dissociate from IL27RA:IL12RB2 receptor
Equation: IL-35:IL27RA:p-JAK1:IL12RB2:p-JAK2:p-STAT1:p-STAT3 [plasma membrane] -> IL35:IL27RA:p-JAK1:IL12RB2:p-JAK2 [plasma membrane] + p-STAT1 [cytosol] + p-STAT3 [cytosol]
PMID: 24572363, 24743305

Genes (12): CANX, EBI3, IL12A, IL12RB2, IL27RA, IL6ST, JAK1, JAK2, STAT1, STAT3, STAT4, TYK2